Organism: Rattus norvegicus (translated from human by orthology)
Evidence: text mining, prediction, high-throughput screens or automatic expansion of pathway diagrams; not curated as such by hand

Text-mined or predicted regulation:
1. Transcription factors without a cited paper, each regulates transcription of [this gene product]: A6IHU9, Arid2, Gtf2b, Mafg, Nr2c2, Six5, Zzz3 [ReMap, DoRothEA confidence D]

Target: Asb3
Identifier: A0A0G2KA67